Amine Oxidase reactions

Organism: Caenorhabditis elegans
Source: Reactome R-CEL-140179; GO: xenobiotic metabolic process (GO:0006805)

Inferred computationally, by protein orthology, from the curated human pathway; names of forms and residue numbers follow that pathway's proteins.

References, PMID: 6206782, 9443166, 11468017

Parent pathway: Phase I - Functionalization of compounds
Child pathways:
- PAOs oxidise polyamines to amines

Members (sub-pathways included) (1): hpo-15